Cell cycle organisation > cytokinesis > phragmoplast disassembly > Katanin ATP-dependent microtubule severing complex > catalytic component
Brassica oleracea, MapMan bin assignment (PLAZA 5.0)

Identifier: 13.4.4.2.1
Parent bin: Cell cycle organisation > cytokinesis > phragmoplast disassembly > Katanin ATP-dependent microtubule severing complex

Genes assigned to this bin (2):
- BolC2t09750H
- BolC6t38072H
